L-phenylalanine biosynthesis in Marilutibacter aestuarii

Class: Amino-acid biosynthesis. Proteins placed by automatic annotation (unreviewed entries).

Sub-pathway: phenylpyruvate from prephenate
Step 1 of 1: prephenate dehydratase (EC 4.2.1.51); chorismate mutase (EC 5.4.99.5). Genes: pheA (FKV25_03815, A0A508ALI5)
  prephenate + H(+) = 3-phenylpyruvate + CO2 + H2O [RHEA:21648]
  chorismate = prephenate [RHEA:13897]
